A KEGG organism pathway
Organism: Myxococcus sp. MxC21-1 (Prokaryotes > Bacteria > Myxococcota > Myxococcus)
Genes are placed on KEGG's reference pathway by orthology. The organism may not use every step.

Reaction sequence 1 (genes listed for only part of it)
1. Malonyl-[acyl-carrier protein] => Malonyl-[acp] methyl ester. Reaction R09543. No gene is listed for this step.
2. Malonyl-[acp] methyl ester => 3-Ketoglutaryl-[acp] methyl ester. Malonyl-[acp] methyl ester + Malonyl-[acyl-carrier protein] <=> 3-Ketoglutaryl-[acp] methyl ester + CO2 + Acyl-carrier protein (R10115, EC 2.3.1.179, 2.3.1.41). Catalysed by 3-oxoacyl-[acyl-carrier-protein] synthase I: QEG98_00240, QEG98_01470, QEG98_11235, QEG98_36750, QEG98_38835, QEG98_40575; 3-oxoacyl-[acyl-carrier-protein] synthase II: fabF (QEG98_25745), QEG98_32240, QEG98_35700, QEG98_35705, QEG98_35725, QEG98_35730.
3. 3-Ketoglutaryl-[acp] methyl ester => 3-Hydroxyglutaryl-[acp] methyl ester. 3-Ketoglutaryl-[acp] methyl ester + NADPH + H+ <=> 3-Hydroxyglutaryl-[acp] methyl ester + NADP+ (R10116, EC 1.1.1.100). Catalysed by 3-oxoacyl-[acyl-carrier protein] reductase: QEG98_01265, QEG98_05275, QEG98_23430, fabG (QEG98_25755), QEG98_28760, QEG98_35715, QEG98_35720.
4. 3-Hydroxyglutaryl-[acp] methyl ester => Enoylglutaryl-[acp] methyl ester. 3-Hydroxyglutaryl-[acp] methyl ester <=> Enoylglutaryl-[acp] methyl ester + H2O (R10117, EC 4.2.1.59). Catalysed by 3-hydroxyacyl-[acyl-carrier-protein] dehydratase: fabZ (QEG98_25510), fabZ (QEG98_35690), QEG98_35710.
5. Enoylglutaryl-[acp] methyl ester => Glutaryl-[acp] methyl ester. Reaction R10118. No gene is listed for this step.
6. Glutaryl-[acp] methyl ester => 3-Ketopimeloyl-[acp] methyl ester. Glutaryl-[acp] methyl ester + Malonyl-[acyl-carrier protein] <=> 3-Ketopimeloyl-[acp] methyl ester + CO2 + Acyl-carrier protein (R10119, EC 2.3.1.179, 2.3.1.41). Catalysed by 3-oxoacyl-[acyl-carrier-protein] synthase I: QEG98_00240, QEG98_01470, QEG98_11235, QEG98_36750, QEG98_38835, QEG98_40575; 3-oxoacyl-[acyl-carrier-protein] synthase II: fabF, QEG98_32240, QEG98_35700, QEG98_35705, QEG98_35725, QEG98_35730.
7. 3-Ketopimeloyl-[acp] methyl ester => 3-Hydroxypimeloyl-[acp] methyl ester. 3-Ketopimeloyl-[acp] methyl ester + NADPH + H+ <=> 3-Hydroxypimeloyl-[acp] methyl ester + NADP+ (R10120, EC 1.1.1.100). Catalysed by 3-oxoacyl-[acyl-carrier protein] reductase: QEG98_01265, QEG98_05275, QEG98_23430, fabG, QEG98_28760, QEG98_35715, QEG98_35720.
8. 3-Hydroxypimeloyl-[acp] methyl ester => Enoylpimeloyl-[acp] methyl ester. 3-Hydroxypimeloyl-[acp] methyl ester <=> Enoylpimeloyl-[acp] methyl ester + H2O (R10121, EC 4.2.1.59). Catalysed by 3-hydroxyacyl-[acyl-carrier-protein] dehydratase: fabZ, QEG98_35710.
9. Enoylpimeloyl-[acp] methyl ester => Pimeloyl-[acyl-carrier protein] methyl ester. Reaction R10122. No gene is listed for this step.
10. Pimeloyl-[acyl-carrier protein] methyl ester => Pimeloyl-[acyl-carrier protein]. Reaction R09725. No gene is listed for this step.

Reaction sequence 2 (genes listed for only part of it)
1. Pimeloyl-[acyl-carrier protein] => 8-Amino-7-oxononanoate. Reaction R10124. No gene is listed for this step.
2. New starting compound: Pimeloyl-CoA => 8-Amino-7-oxononanoate. Reaction R03210. No gene is listed for this step.
3. 8-Amino-7-oxononanoate => 7,8-Diaminononanoate. S-Adenosyl-L-methionine + 8-Amino-7-oxononanoate <=> S-Adenosyl-4-methylthio-2-oxobutanoate + 7,8-Diaminononanoate (R03231, EC 2.6.1.62). Catalysed by adenosylmethionine---8-amino-7-oxononanoate aminotransferase: bioA (QEG98_01890).
4. 7,8-Diaminononanoate => Dethiobiotin. ATP + 7,8-Diaminononanoate + CO2 <=> ADP + Orthophosphate + Dethiobiotin (R03182, EC 6.3.3.3). Catalysed by dethiobiotin synthetase: bioD (QEG98_07030).
5. Dethiobiotin => Biotin. Dethiobiotin + Sulfur donor + 2 S-Adenosyl-L-methionine + 2 e- + 2 H+ <=> Biotin + 2 L-Methionine + 2 5'-Deoxyadenosine (R01078, EC 2.8.1.6). Catalysed by biotin synthase: bioB (QEG98_07020).

Further reactions
  8-Amino-7-(carboxyamino)nonanoate => Dethiobiotin. 8-Amino-7-(carboxyamino)nonanoate + ATP <=> Dethiobiotin + ADP + Orthophosphate (R12934, EC 6.3.3.3). Catalysed by dethiobiotin synthetase: bioD.

Other genes on the map
  QEG98_20025: aminotransferase class I/II-fold pyridoxal phosphate-dependent enzyme [K00654; EC 2.3.1.50]

The pathway described above: Biotin metabolism - Myxococcus sp. MxC21-1
KEGG pathway myx00780
Class: Metabolism > Metabolism of cofactors and vitamins
